Protein processing in endoplasmic reticulum - Eggerthella sp. YY7918
KEGG pathway eyy04141
Organism: Eggerthella sp. YY7918 (Prokaryotes > Bacteria > Actinomycetota > Eggerthella)
Derived from the reference map by orthology, which does not show that the pathway is active here.
Class: Genetic Information Processing > Folding, sorting and degradation

The endoplasmic reticulum (ER) is a subcellular organelle where proteins are folded with the help of lumenal chaperones. Newly synthesized peptides enter the ER via the sec61 pore and are glycosylated. Correctly folded proteins are packaged into transport vesicles that shuttle them to the Golgi complex. Misfolded proteins are retained within the ER lumen in complex with molecular chaperones. Proteins that are terminally misfolded bind to BiP and are directed toward degradation through the proteasome in a process called ER-associated degradation (ERAD). Accumulation of misfolded proteins in the ER causes ER stress and activates a signaling pathway called the unfolded protein response (UPR). In certain severe situations, however, the protective mechanisms activated by the UPR are not sufficient to restore normal ER function and cells die by apoptosis.

[Genes]
* HtpG (EGYY_03390): molecular chaperone [K04079]
* EGYY_23540: hypothetical protein [K13993]
